Organism: Escherichia coli (strain B / REL606)
Category: Metabolite Pathway / Metabolic
Propagated by homology from SMP0000785

## Description
Biotin (vitamin H or vitamin B7) is the essential cofactor of biotin-dependent carboxylases, such as pyruvate carboxylase and acetyl-CoA carboxylase. In E. coli and many organisms, pimelate thioester is derived from malonyl-ACP. The pathway starts with a malonyl-[acp] interacting with S-adenosylmethionine through a biotin synthesis protein BioC resulting in an S-adenosylhomocysteine and a malonyl-[acp] methyl ester. The latter compound is then involved in the synthesis of a 3-ketoglutaryl-[acp] methyl ester through a 3-oxoacyl-[acyl-carrier-protein] synthase. The compound 3-ketoglutaryl-[acp] methyl ester is reduced by a NADPH-mediated 3-oxoacyl-[acyl-carrier-protein] reductase resulting in a 3R-hydroxyglutaryl-[acp] methyl ester. It is then dehydrated through a (3R)-hydroxymyristoyl-[acp] dehydratase producing an enoylglutaryl-[acp] methyl ester. enoylglutaryl-[acp] methyl ester is then reduced through an NADPH mediated enoyl-acp-reductase [NADH] resulting in a glutaryl-[acp] methyl ester. Continuing, glutaryl-[acp] methyl ester interacts with a malonyl-[acp] through a 3-oxoacyl-[acp] synthase 2 resulting in a 3-ketopimeloyl [acp] methyl ester then is further reduced through an NADPH 3-oxoacyl [acp] reductase producing a 3-hydroxypimeloyl-[acp] methyl ester and then dehydrated by (3R)-hydroxymyristoyl-[acp] dehydratase to produce an enoylpimeloyl-[acp] methyl ester. The product is then reduced by an NADPH-dependent enoyl-[acp]reductase resulting in a pimeloyl-[acp] methyl ester. Reacting with water through a carboxylesterase, pimeloyl-[acp] methyl ester is converted into a pimeloyl-[acp] and a methanol. The pimeloyl-acp reacts with L-alanine through an 8-amino-7-oxononanoate synthase resulting in 8-amino-7-oxononanoate which in turn reacts with S-adenosylmethionine through a 7,8-diaminonanoate transaminase resulting in an S-adenosyl-4-methylthio-2-oxobutanoate and 7,8-diaminononanoate. The latter compound is then dephosphorylated through a dethiobiotin synthetase resulting in a dethiobiotin. This compound interacts with a sulfurated[sulfur carrier), a hydrogen ion, and an S-adenosylmethionine through a biotin synthase to produce biotin and releasing L-methionine and a 5-deoxyadenosine. Finally, biotin is then metabolized by a bifunctional protein resulting in pyrophosphate and biotinyl-5-AMP which in turn reacts with the same protein (bifunctional protein birA resulting in a biotin carboxyl carrying protein. This product then enters fatty acid biosynthesis.

## Proteins
Methyltransferase; Sulfite reductase [NADPH] hemoprotein beta-component; Ribosomal RNA small subunit methyltransferase H; Transcriptional regulator

## Genes in the diagram
trmA, rutD, cysI, rsmH

## Compounds and other labels in the diagram
3-Hydroxypimeloyl-[acp] methyl ester ; 3-Ketoglutaryl-[acp] methyl ester ; 3-Ketopimeloyl-[acp] methyl ester; 5'-Deoxyadenosine; 7,8-Diaminononanoate; 8-amino-7-oxononanoic acid; a 3R-hydroxyglutaryl-[acp] methyl ester; Adenosine diphosphate; Adenosine monophosphate; Adenosine triphosphate; a holo-[acyl-carrier protein]; a malonyl-[acp]; a malonyl-[acp] methyl ester; an enoylpimeloyl-[acp] methyl ester; a pimeloyl-[acp]; a pimeloyl-[acp] methyl ester; Apo-[carboxylase]; a sulfurated [sulfur carrier]; Biotin; Biotin-Carboxyl Carrying Protein; Biotinyl-5'-AMP; Carbon dioxide; Dethiobiotin; diphosphate; Enoylglutaryl-[acp] methyl ester ; Fatty acid; Glutaryl-[acp] methyl ester ; Hydrogen Ion; L-Alanine; L-Methionine; Methanol; NADP; NADPH; Phosphate; Protein; Ribosomal RNA small subunit methyltransferase H; S-Adenosyl-4-methylthio-2-oxobutanoate; S-Adenosylhomocysteine; S-Adenosylmethionine; transcriptional regulator; Water

Pathway: Biotin Metabolism (SMP0378389)